N-acetylneuraminate degradation in Fictibacillus aquaticus

Class: Amino-sugar metabolism. Proteins placed by automatic annotation (unreviewed entries).

Sub-pathway: D-fructose 6-phosphate from N-acetylneuraminate
Step 5 of 5: glucosamine-6-phosphate deaminase (EC 3.5.99.6). Genes: nagB (CGZ90_18940, A0A235F4Y6)
  alpha-D-glucosamine 6-phosphate + H2O = beta-D-fructose 6-phosphate + NH4(+) [RHEA:12172]
